A KEGG organism pathway
Organism: Burkholderia territorii (Prokaryotes > Bacteria > Betaproteobacteria > Burkholderia)
The steps and any description are KEGG's general ones. This genome's genes are matched to them by orthology.

[Genes]
WS51_07010: RND transporter [K12340]
WS51_16980: channel protein TolC [K12340]
WS51_07590: secretin [K03219]
WS51_07570: type III secretion protein [K03222]
ssaR (WS51_07525): type III secretion system protein SsaR [K03226]
WS51_07595: type III secretion protein HrpO [K03227]
WS51_07545: type III secretion system protein [K03228]
WS51_07540: type III secretion protein [K03229]
WS51_07600: type III secretion protein [K03230]
fliI (WS51_07555): type III secretion apparatus H+-transporting two-sector ATPase [K03224; EC 7.4.2.8]
WS51_07520: type III secretion protein [K03225]
WS51_07560: serine kinase [K03223]
WS51_11150: type II secretion system protein GspD [K02453]
WS51_16365: hypothetical protein [K02453]
WS51_06930: general secretion pathway protein GspC [K02452]
WS51_11135: general secretion pathway protein GspC [K02452]
WS51_06935: type II secretion system protein GspF [K02455]
WS51_11140: type II secretion system protein GspF [K02455]
WS51_16335: general secretion pathway protein GspF [K02455]
WS51_11130: type II secretion system protein GspG [K02456]
WS51_16330: type II secretion system protein GspG [K02456]
WS51_16370: general secretion pathway protein GspG [K02456]
WS51_16375: general secretion pathway protein GspG [K02456]
WS51_06925: type II secretion system protein GspH [K02457]
WS51_11125: type II secretion system protein GspH [K02457]
WS51_06970: type II secretion system protein GspI [K02458]
WS51_11120: type II secretion system protein GspI [K02458]
WS51_06965: type II secretory pathway protein [K02459]
WS51_11115: general secretion pathway protein GspJ [K02459]
WS51_06890: general secretion pathway protein GspK [K02460]
WS51_11110: general secretion pathway protein GspK [K02460]
WS51_11105: type II secretion system protein GspL [K02461]
WS51_11100: general secretion pathway protein GspM [K02462]
WS51_11145: type II secretion system protein GspE [K02454; EC 7.4.2.8]
WS51_16340: general secretion pathway protein GspE [K02454; EC 7.4.2.8]
WS51_13905: preprotein translocase subunit SecD [K03072]
WS51_13900: preprotein translocase subunit SecF [K03074]
WS51_12110: preprotein translocase subunit SecE [K03073]
WS51_21635: preprotein translocase subunit SecG [K03075]
secY (WS51_12280): preprotein translocase subunit SecY [K03076]
WS51_13910: preprotein translocase subunit YajC [K03210]
WS51_26230: insertase [K03217]
secA (WS51_13205): preprotein translocase subunit SecA [K03070; EC 7.4.2.8]
WS51_24405: signal recognition particle-docking protein FtsY [K03110]
WS51_24625: preprotein translocase subunit SecB [K03071]
WS51_13315: signal recognition particle [K03106; EC 3.6.5.4]
tatA (WS51_12605): preprotein translocase subunit SecA [K03116]
tatB (WS51_12610): preprotein translocase [K03117]
WS51_12615: twin-arginine protein translocation system subunit TatC [K03118]
WS51_07530: lytic transglycosylase [K03194]
WS51_26065: hypothetical protein [K03201]
WS51_08400: hypothetical protein [K11904]
WS51_10940: type VI secretion protein [K11904]
WS51_12695: Rhs element Vgr protein [K11904]
WS51_12775: type VI secretion protein ImpA [K11904]
WS51_22700: type VI secretion protein [K11904]
WS51_23620: type VI secretion protein [K11904]
WS51_28175: type IV secretion protein Rhs [K11904]
WS51_28180: type IV secretion protein Rhs [K11904]
WS51_28615: type VI secretion protein Vgr [K11904]
WS51_12745: hypothetical protein [K11903]
WS51_14765: Hcp1 family type VI secretion system effector [K11903]
WS51_28205: type VI secretion protein [K11903]
WS51_12725: hypothetical protein [K11906]
WS51_28150: type VI secretion lipofamily protein [K11906]
WS51_12805: type VI secretion protein VasK [K11891]
WS51_28135: type VI secretion protein IcmF [K11891]
WS51_12715: type VI secretion system protein ImpK [K11892]
WS51_28140: hypothetical protein [K11892]
WS51_12765: ClpV1 family T6SS ATPase [K11907]
WS51_28185: ClpV1 family T6SS ATPase [K11907]

Name of this pathway: Bacterial secretion system - Burkholderia territorii
KEGG pathway btei03070
Class: Environmental Information Processing > Membrane transport
